RNA degradation - Bifidobacterium dentium Bd1
KEGG pathway bde03018
Organism: Bifidobacterium dentium Bd1 (Prokaryotes > Bacteria > Actinomycetota > Bifidobacterium)
Derived from the reference map by orthology, which does not show that the pathway is active here.
Class: Genetic Information Processing > Folding, sorting and degradation

The correct processing, quality control and turnover of cellular RNA molecules are critical to many aspects in the expression of genetic information. In eukaryotes, two major pathways of mRNA decay exist and both pathways are initiated by poly(A) shortening of the mRNA. In the 5' to 3' pathway, this is followed by decapping which then permits the 5' to 3' exonucleolytic degradation of transcripts. In the 3' to 5' pathway, the exosome, a large multisubunit complex, plays a key role. The exosome exists in archaeal cells, too. In bacteria, endoribonuclease E, a key enzyme involved in RNA decay and processing, organizes a protein complex called degradosome. RNase E or R interacts with the phosphate-dependent exoribonuclease polynucleotide phosphorylase, DEAD-box helicases, and additional factors in the RNA-degrading complex.

[Genes]
* rne (BDP_0344): rne Ribonuclease G [K08300; EC 3.1.26.12]
* eno (BDP_0870): Enolase [K01689; EC 4.2.1.11]
* pnp (BDP_0367): Pnp Polyribonucleotide nucleotidyltransferase [K00962; EC 2.7.7.8]
* recQ (BDP_0673): recQ ATP-dependent DNA helicase recQ [K03654; EC 5.6.2.4]
* rho (BDP_1982): Transcription termination factor Rho [K03628]
* BDP_1754: Beta-lactamase domain-containing protein [K12574; EC 3.1.-.-]
* dnaK (BDP_2180): Chaperone protein DnaK [K04043]
* groEL (BDP_0772): groEL 60 kDa chaperonin GroEL [K04077; EC 5.6.1.7]
* ppk (BDP_0205): polyphosphate kinase [K00937; EC 2.7.4.1]
* pcnA (BDP_2266): PcnA tRNA nucleotidyltransferase [K00974; EC 2.7.7.72, 3.1.3.-, 3.1.4.-]
